Transport in Desulfovirgula thermocuniculi DSM 16036
Subsystem of EMBL GEMs Desulfovirgula thermocuniculi DSM 16036, a genome-scale metabolic model of Desulfovirgula thermocuniculi DSM 16036. It holds 30 reactions and 32 genes.
The model file names no subsystems; reactions are grouped by the subsystem or pathway that their identifiers have in BiGG, VMH, KEGG or MetaCyc, so a group may be only a fragment of its pathway.

1. 2 Phosphoglycolate transport inout via proton symport (2PGLYCt6)
   H+ [extracellular space] + 2-Phosphoglycolate [extracellular space] ⇌ 2-Phosphoglycolate [cytosol] + H+ [cytosol]

2. 4 aminobenzoate extracellular to cytosol (ABZtex)
   4-Aminobenzoate [extracellular space] ⇌ 4-Aminobenzoate [cytosol]

3. Acetoin transport via ABC system (ACTNabc)
   ATP [cytosol] + H2O [cytosol] + R Acetoin [extracellular space] → ADP [cytosol] + H+ [cytosol] + Phosphate [cytosol] + R Acetoin [cytosol]

4. L-alanine transport via ABC system (ALAabc)
   ATP [cytosol] + H2O [cytosol] + L-Alanine [extracellular space] → ADP [cytosol] + L-Alanine [cytosol] + H+ [cytosol] + Phosphate [cytosol]
   Genes: (WP_027718006.1 and WP_027718357.1 and WP_035106404.1 and WP_035107252.1 and WP_084413328.1) or (WP_027718007.1 and WP_027718008.1 and WP_027718356.1 and WP_027718359.1 and WP_027718360.1)

5. Butanesulfonate transport via ABC system (BUTSabc)
   ATP [cytosol] + H2O [cytosol] + Butanesulfonate [extracellular space] → ADP [cytosol] + H+ [cytosol] + Phosphate [cytosol] + Butanesulfonate [cytosol]

6. Calcium efflux  via ABC system (CA2abc1), EC 3.6.3, 3.6.3.8
   ATP [cytosol] + Calcium [cytosol] + H2O [cytosol] → ADP [cytosol] + H+ [cytosol] + Phosphate [cytosol] + Calcium [extracellular space]
   Genes: WP_027717212.1

7. Calcium transport inout via proton antiporter (CAt4)
   Calcium [cytosol] + H+ [extracellular space] ⇌ H+ [cytosol] + Calcium [extracellular space]
   Genes: WP_084413396.1

8. Cadminum transport out via antiport (CD2t4)
   Cadmium [cytosol] + H+ [extracellular space] + Potassium [extracellular space] → H+ [cytosol] + Potassium [cytosol] + Cadmium [extracellular space]

9. Citrate transport in via Ni complex (CITt12)
   Citrate [extracellular space] + H+ [extracellular space] + Nickel [extracellular space] → Citrate [cytosol] + H+ [cytosol] + Nickel [cytosol]

10. Cobalt transport via ABC system (COabc)
   ATP [cytosol] + H2O [cytosol] + Co2+ [extracellular space] → ADP [cytosol] + Co2+ [cytosol] + H+ [cytosol] + Phosphate [cytosol]
   Genes: (WP_027717781.1 and WP_027717782.1 and WP_027717783.1) or (WP_027718565.1 and WP_027718566.1 and WP_051276220.1)

11. Copper export via ATPase (Cut1), EC 3.6.3.4
   ATP [cytosol] + Cu2+ [cytosol] + H2O [cytosol] → ADP [cytosol] + H+ [cytosol] + Phosphate [cytosol] + Cu2+ [extracellular space]
   Genes: WP_051275962.1

12. Cys Gly transport in via symport (CYSGLYt2ir)
   Cys-Gly [extracellular space] + H+ [extracellular space] → Cys-Gly [cytosol] + H+ [cytosol]

13. Fructose 6 phosphate transport via phosphate antiport (F6Pt6_2)
   2 Phosphate [cytosol] + D-Fructose 6-phosphate [extracellular space] → D-Fructose 6-phosphate [cytosol] + 2 Phosphate [extracellular space]

14. Iron (II) transport via ABC system (FE2abc)
   ATP [cytosol] + H2O [cytosol] + Fe2+ [extracellular space] → ADP [cytosol] + Fe2+ [cytosol] + H+ [cytosol] + Phosphate [cytosol]
   Genes: WP_027717019.1 or WP_035107417.1 or WP_084413359.1 or (WP_027718183.1 and WP_084413359.1)

15. Iron (III) transport via ABC system (FE3abc), EC 3.6.3.30
   ATP [cytosol] + H2O [cytosol] + Fe3+ [extracellular space] → ADP [cytosol] + Fe3+ [cytosol] + H+ [cytosol] + Phosphate [cytosol]
   Genes: WP_027718877.1 and WP_027719220.1 and WP_035107768.1

16. Galactitol transport via PEP:Pyr PTS (GALTpts)
   Phosphoenolpyruvate [cytosol] + Galactitol [extracellular space] → Galactitol 1-phosphate [cytosol] + Pyruvate [cytosol]

17. L-isoleucine transport via ABC system (ILEabc)
   ATP [cytosol] + H2O [cytosol] + L-Isoleucine [extracellular space] → ADP [cytosol] + H+ [cytosol] + L-Isoleucine [cytosol] + Phosphate [cytosol]
   Genes: (WP_027718006.1 and WP_027718357.1 and WP_035106404.1 and WP_035107252.1 and WP_084413328.1) or (WP_027718007.1 and WP_027718008.1 and WP_027718356.1 and WP_027718359.1 and WP_027718360.1)

18. L-leucine transport via ABC system (LEUabc)
   ATP [cytosol] + H2O [cytosol] + L-Leucine [extracellular space] → ADP [cytosol] + H+ [cytosol] + L-Leucine [cytosol] + Phosphate [cytosol]
   Genes: (WP_027718006.1 and WP_027718357.1 and WP_035106404.1 and WP_035107252.1 and WP_084413328.1) or (WP_027718007.1 and WP_027718008.1 and WP_027718356.1 and WP_027718359.1 and WP_027718360.1)

19. Maltotriose transport via ABC system (MALTTRabc), EC 3.6.3
   ATP [cytosol] + H2O [cytosol] + Maltotriose [extracellular space] → ADP [cytosol] + H+ [cytosol] + Maltotriose [cytosol] + Phosphate [cytosol]

20. Magnesium transport via ABC system (MG2abc), EC 3.6.3.2
   ATP [cytosol] + H2O [cytosol] + Magnesium [extracellular space] → ADP [cytosol] + H+ [cytosol] + Magnesium [cytosol] + Phosphate [cytosol]
   Genes: WP_027717896.1

21. Manganese transport via ABC system (MNabc), EC 3.6.3.35
   ATP [cytosol] + H2O [cytosol] + Mn2+ [extracellular space] → ADP [cytosol] + H+ [cytosol] + Mn2+ [cytosol] + Phosphate [cytosol]
   Genes: WP_027717606.1 and WP_051275873.1

22. O-antigen unit (O5) translocase (OAO5t3pp)
   H+ [periplasm] + Undecaprenyl diphosphate galactose-rhamnose-mannose-abequose-acetyl [cytosol] → H+ [cytosol] + Undecaprenyl diphosphate galactose-rhamnose-mannose-abequose-acetyl [periplasm]

23. O-antigen unit (O5) translocase (OAO5t3ex)
   Undecaprenyl diphosphate galactose-rhamnose-mannose-abequose-acetyl [periplasm] → Undecaprenyl diphosphate galactose-rhamnose-mannose-abequose-acetyl [extracellular space]

24. PACt2r
   H+ [extracellular space] + Phenylacetic acid [extracellular space] ⇌ H+ [cytosol] + Phenylacetic acid [cytosol]

25. Phosphate transport via ABC system (PIabc), EC 3.6.3.27
   ATP [cytosol] + H2O [cytosol] + Phosphate [extracellular space] → ADP [cytosol] + H+ [cytosol] + 2 Phosphate [cytosol]
   Genes: WP_027717352.1

26. Sulfate transport in via proton symport (SO4t2)
   H+ [extracellular space] + Sulfate [extracellular space] → H+ [cytosol] + Sulfate [cytosol]
   Genes: WP_051275986.1

27. Sulfur diffusion (St)
   Sulfur [extracellular space] ⇌ Sulfur [cytosol]
   Genes: none (spontaneous)

28. Tartrate/succinate antiporter (TARTRt7)
   Succinate [cytosol] + L-tartrate [extracellular space] ⇌ L-tartrate [cytosol] + Succinate [extracellular space]
   Genes: WP_051276578.1

29. L-valine transport via ABC system (VALabc)
   ATP [cytosol] + H2O [cytosol] + L-Valine [extracellular space] → ADP [cytosol] + H+ [cytosol] + Phosphate [cytosol] + L-Valine [cytosol]
   Genes: (WP_027718006.1 and WP_027718357.1 and WP_035106404.1 and WP_035107252.1 and WP_084413328.1) or (WP_027718007.1 and WP_027718008.1 and WP_027718356.1 and WP_027718359.1 and WP_027718360.1)

30. Zinc transport via ABC system (ZNabc), EC 3.6.3.5
   ATP [cytosol] + H2O [cytosol] + Zinc [extracellular space] → ADP [cytosol] + H+ [cytosol] + Phosphate [cytosol] + Zinc [cytosol]
   Genes: WP_027717606.1 and WP_051275873.1

Genes: WP_027718006.1, WP_027718357.1, WP_035106404.1, WP_035107252.1, WP_084413328.1, WP_027718007.1, WP_027718008.1, WP_027718356.1, WP_027718359.1, WP_027718360.1, WP_027717212.1, WP_084413396.1, WP_027717781.1, WP_027717782.1, WP_027717783.1, WP_027718565.1, WP_027718566.1, WP_051276220.1, WP_051275962.1, WP_027717019.1, WP_035107417.1, WP_084413359.1, WP_027718183.1, WP_027718877.1, WP_027719220.1, WP_035107768.1, WP_027717896.1, WP_027717606.1, WP_051275873.1, WP_027717352.1, WP_051275986.1, WP_051276578.1